Organism: Schleiferilactobacillus shenzhenensis LY-73. Proteins placed by automatic annotation (unreviewed entries).

Sub-pathway: IMP from 5-formamido-1-(5-phospho-D-ribosyl)imidazole-4-carboxamide
Step 1 of 1: IMP cyclohydrolase (EC 3.5.4.10); phosphoribosylaminoimidazolecarboxamide formyltransferase (EC 2.1.2.3). Genes: purH (L248_0444, U4TN56)
  IMP + H2O = 5-formamido-1-(5-phospho-D-ribosyl)imidazole-4-carboxamide [RHEA:18445]
  (6R)-10-formyltetrahydrofolate + 5-amino-1-(5-phospho-beta-D-ribosyl)imidazole-4-carboxamide = 5-formamido-1-(5-phospho-D-ribosyl)imidazole-4-carboxamide + (6S)-5,6,7,8-tetrahydrofolate [RHEA:22192]

Sub-pathway: N(1)-(5-phospho-D-ribosyl)glycinamide from 5-phospho-alpha-D-ribose 1-diphosphate
Step 1 of 2: amidophosphoribosyltransferase (EC 2.4.2.14). Genes: purF (L248_0447, U4TSK2)
  5-phospho-beta-D-ribosylamine + L-glutamate + diphosphate = 5-phospho-alpha-D-ribose 1-diphosphate + L-glutamine + H2O [RHEA:14905]

Sub-pathway: N(2)-formyl-N(1)-(5-phospho-D-ribosyl)glycinamide from N(1)-(5-phospho-D-ribosyl)glycinamide (10-formyl THF route)
Step 1 of 1: phosphoribosylglycinamide formyltransferase 1 (EC 2.1.2.2). Genes: purN (L248_0445, U4TJ68)
  N(1)-(5-phospho-beta-D-ribosyl)glycinamide + (6R)-10-formyltetrahydrofolate = N(2)-formyl-N(1)-(5-phospho-beta-D-ribosyl)glycinamide + (6S)-5,6,7,8-tetrahydrofolate + H(+) [RHEA:15053]

Sub-pathway: 5-amino-1-(5-phospho-D-ribosyl)imidazole from N(2)-formyl-N(1)-(5-phospho-D-ribosyl)glycinamide
Step 1 of 2: phosphoribosylformylglycinamidine synthase (EC 6.3.5.3). Genes: purS (L248_0450, U4TJ72), purL (L248_0448, U4TKZ2)
  N(2)-formyl-N(1)-(5-phospho-beta-D-ribosyl)glycinamide + L-glutamine + ATP + H2O = 2-formamido-N(1)-(5-O-phospho-beta-D-ribosyl)acetamidine + L-glutamate + ADP + phosphate + H(+) [RHEA:17129]
Step 1 of 2: phosphoribosylformylglycinamidine synthase (EC 6.3.5.3); glutaminase (EC 3.5.1.2). Genes: purQ (L248_0449, U4TN59)
  N(2)-formyl-N(1)-(5-phospho-beta-D-ribosyl)glycinamide + L-glutamine + ATP + H2O = 2-formamido-N(1)-(5-O-phospho-beta-D-ribosyl)acetamidine + L-glutamate + ADP + phosphate + H(+) [RHEA:17129]
  L-glutamine + H2O = L-glutamate + NH4(+) [RHEA:15889]
Step 2 of 2: phosphoribosylformylglycinamidine cyclo-ligase (EC 6.3.3.1). Genes: purM (L248_0446, U4TTT8)
  2-formamido-N(1)-(5-O-phospho-beta-D-ribosyl)acetamidine + ATP = 5-amino-1-(5-phospho-beta-D-ribosyl)imidazole + ADP + phosphate + H(+) [RHEA:23032]

Sub-pathway: 5-amino-1-(5-phospho-D-ribosyl)imidazole-4-carboxylate from 5-amino-1-(5-phospho-D-ribosyl)imidazole (N5-CAIR route)
Step 1 of 2: 5-(carboxyamino)imidazole ribonucleotide synthase (EC 6.3.4.18). Genes: purK (L248_0452, U4TSK7)
  5-amino-1-(5-phospho-beta-D-ribosyl)imidazole + hydrogencarbonate + ATP = 5-carboxyamino-1-(5-phospho-D-ribosyl)imidazole + ADP + phosphate + 2 H(+) [RHEA:19317]
Step 2 of 2: 5-(carboxyamino)imidazole ribonucleotide mutase (EC 5.4.99.18). Genes: purE (L248_0453, U4TKZ6)
  5-carboxyamino-1-(5-phospho-D-ribosyl)imidazole + H(+) = 5-amino-1-(5-phospho-D-ribosyl)imidazole-4-carboxylate [RHEA:13193]

Sub-pathway: 5-amino-1-(5-phospho-D-ribosyl)imidazole-4-carboxamide from 5-amino-1-(5-phospho-D-ribosyl)imidazole-4-carboxylate
Step 1 of 2: phosphoribosylaminoimidazolesuccinocarboxamide synthase (EC 6.3.2.6). Genes: purC (L248_0451, U4TTU1)
  5-amino-1-(5-phospho-D-ribosyl)imidazole-4-carboxylate + L-aspartate + ATP = (2S)-2-[5-amino-1-(5-phospho-beta-D-ribosyl)imidazole-4-carboxamido]succinate + ADP + phosphate + 2 H(+) [RHEA:22628]
Step 2 of 2: adenylosuccinate lyase (EC 4.3.2.2). Genes: purB (L248_1482, U4TJ19)
  (2S)-2-[5-amino-1-(5-phospho-beta-D-ribosyl)imidazole-4-carboxamido]succinate = 5-amino-1-(5-phospho-beta-D-ribosyl)imidazole-4-carboxamide + fumarate [RHEA:23920]
  N(6)-(1,2-dicarboxyethyl)-AMP = fumarate + AMP [RHEA:16853]

Pathway: IMP biosynthesis via de novo pathway (purine metabolism) in Schleiferilactobacillus shenzhenensis LY-73.
